Carbon fixation pathways in prokaryotes - Streptomyces bathyalis
KEGG pathway sbat00720
Organism: Streptomyces bathyalis (Prokaryotes > Bacteria > Actinomycetota > Streptomyces)
Genes are placed on KEGG's reference pathway by orthology. The organism may not use every step.
Class: Metabolism > Energy metabolism

Phosphate acetyltransferase-acetate kinase pathway, acetyl-CoA => acetate (module M00579, complete in this genome):
1. Acetyl-CoA <=> Acetyl phosphate. Acetyl-CoA + Orthophosphate <=> CoA + Acetyl phosphate (R00230, EC 2.3.1.8). Catalysed by phosphate acetyltransferase: pta (G4Z16_08815).
2. Acetyl phosphate <=> Acetate. ATP + Acetate <=> ADP + Acetyl phosphate (R00315, EC 2.7.2.1). Catalysed by acetate kinase: G4Z16_08820.

Reductive citrate cycle (Arnon-Buchanan cycle) (module M00173, partly present):
1. Acetyl-CoA => Pyruvate. 2 Reduced ferredoxin + Acetyl-CoA + CO2 + 2 H+ <=> 2 Oxidized ferredoxin + Pyruvate + CoA (R01196, EC 1.2.7.11). Catalysed by 2-oxoglutarate/2-oxoacid ferredoxin oxidoreductase subunit alpha: G4Z16_12455; 2-oxoglutarate/2-oxoacid ferredoxin oxidoreductase subunit beta: G4Z16_12460.
2. Pyruvate => Phosphoenolpyruvate. ATP + Pyruvate + Orthophosphate <=> AMP + Phosphoenolpyruvate + Diphosphate (R00206, EC 2.7.9.1). Catalysed by pyruvate, orthophosphate dikinase: ppdK (G4Z16_24140).
3. Phosphoenolpyruvate => Oxaloacetate. Orthophosphate + Oxaloacetate <=> H2O + Phosphoenolpyruvate + CO2 (R00345, EC 4.1.1.31). Catalysed by phosphoenolpyruvate carboxylase: ppc (G4Z16_20930).
Alternative to steps 2-3: Pyruvate => Oxaloacetate. ATP + Pyruvate + HCO3- <=> ADP + Orthophosphate + Oxaloacetate (R00344, EC 6.4.1.1). Catalysed by pyruvate carboxylase: G4Z16_29010.
4. Oxaloacetate => (S)-Malate. (S)-Malate + NAD+ <=> Oxaloacetate + NADH + H+ (R00342, EC 1.1.1.37). Catalysed by malate dehydrogenase: G4Z16_11550.
5. (S)-Malate <=> Fumarate. (S)-Malate <=> Fumarate + H2O (R01082, EC 4.2.1.2). Catalysed by fumarate hydratase, class I: G4Z16_10640; fumarate hydratase, class II: G4Z16_10645.
6. Fumarate <=> Succinate. Quinone + Succinate <=> Hydroquinone + Fumarate (R02164, EC 1.3.5.1). Catalysed by succinate dehydrogenase flavoprotein subunit: G4Z16_10510, G4Z16_11445; succinate dehydrogenase iron-sulfur subunit: G4Z16_10515, G4Z16_11450; succinate dehydrogenase cytochrome b subunit: sdhC (G4Z16_11435); succinate dehydrogenase membrane anchor subunit: G4Z16_11440.
7. Succinate => Succinyl-CoA. ATP + Succinate + CoA <=> ADP + Orthophosphate + Succinyl-CoA (R00405, EC 6.2.1.5). Catalysed by succinyl-CoA synthetase alpha subunit: sucD (G4Z16_04140), sucD (G4Z16_11615); succinyl-CoA synthetase beta subunit: sucC (G4Z16_04145), sucC (G4Z16_11620).
8. Succinyl-CoA => 2-Oxoglutarate. 2 Reduced ferredoxin + Succinyl-CoA + CO2 + 2 H+ <=> 2 Oxidized ferredoxin + 2-Oxoglutarate + CoA (R01197, EC 1.2.7.11, 1.2.7.3). Catalysed by 2-oxoglutarate/2-oxoacid ferredoxin oxidoreductase subunit alpha: G4Z16_12455; 2-oxoglutarate/2-oxoacid ferredoxin oxidoreductase subunit beta: G4Z16_12460.
9. 2-Oxoglutarate => Isocitrate. Isocitrate + NADP+ <=> 2-Oxoglutarate + CO2 + NADPH + H+ (R00267, EC 1.1.1.42). Catalysed by isocitrate dehydrogenase: G4Z16_25565.
10. Isocitrate => cis-Aconitate. Isocitrate <=> cis-Aconitate + H2O (R01900, EC 4.2.1.3). Catalysed by aconitate hydratase A / 2-methylisocitrate dehydratase: G4Z16_05975, G4Z16_19980.
11. cis-Aconitate => Citrate. Citrate <=> cis-Aconitate + H2O (R01325, EC 4.2.1.3). Catalysed by aconitate hydratase A / 2-methylisocitrate dehydratase: G4Z16_05975, G4Z16_19980.
12. Citrate => (3S)-Citryl-CoA. Reaction R01322. No gene is listed for this step.
13. (3S)-Citryl-CoA => Oxaloacetate + Acetyl-CoA. Reaction R00354. No gene is listed for this step.

Further reactions:
Acetyl-CoA => Malonyl-CoA. ATP + Acetyl-CoA + HCO3- <=> ADP + Orthophosphate + Malonyl-CoA (R00742, EC 6.4.1.2). Catalysed by acetyl-CoA carboxylase, biotin carboxylase subunit: G4Z16_23905; acetyl-CoA carboxylase biotin carboxyl carrier protein: G4Z16_23900.
(S)-Methylmalonyl-CoA => (R)-Methylmalonyl-CoA. (R)-Methylmalonyl-CoA <=> (S)-Methylmalonyl-CoA (R02765, EC 5.1.99.1). Catalysed by methylmalonyl-CoA/ethylmalonyl-CoA epimerase: mce (G4Z16_08950).
(R)-Methylmalonyl-CoA <=> Succinyl-CoA (R00833, EC 5.4.99.2). Catalysed by methylmalonyl-CoA mutase, N-terminal domain: G4Z16_11405.
Acetoacetyl-CoA => Acetyl-CoA. 2 Acetyl-CoA <=> CoA + Acetoacetyl-CoA (R00238, EC 2.3.1.9). Catalysed by acetyl-CoA C-acetyltransferase: G4Z16_03200, G4Z16_03665, G4Z16_08945, G4Z16_12700, G4Z16_21225.
Formate + Tetrahydrofolate => 10-Formyltetrahydrofolate. Tetrahydrofolate + Formate + ATP <=> ADP + Orthophosphate + 10-Formyltetrahydrofolate (R00943, EC 6.3.4.3). Catalysed by formate--tetrahydrofolate ligase: G4Z16_31610.
10-Formyltetrahydrofolate => 5,10-Methenyltetrahydrofolate. 5,10-Methenyltetrahydrofolate + H2O <=> 10-Formyltetrahydrofolate + H+ (R01655, EC 3.5.4.9). Catalysed by methylenetetrahydrofolate dehydrogenase (NADP+) / methenyltetrahydrofolate cyclohydrolase: G4Z16_11565; methenyltetrahydrofolate cyclohydrolase: G4Z16_31605.
5,10-Methenyltetrahydrofolate => 5,10-Methylenetetrahydrofolate. 5,10-Methylenetetrahydrofolate + NADP+ <=> 5,10-Methenyltetrahydrofolate + NADPH (R01220, EC 1.5.1.5). Catalysed by methylenetetrahydrofolate dehydrogenase (NADP+) / methenyltetrahydrofolate cyclohydrolase: G4Z16_11565.
5,10-Methylenetetrahydrofolate => 5-Methyltetrahydrofolate. 5-Methyltetrahydrofolate + NAD+ <=> 5,10-Methylenetetrahydrofolate + NADH + H+ (R07168, EC 1.5.1.54). Catalysed by methylenetetrahydrofolate reductase (NADH): metF (G4Z16_26130).
Acetate => Acetyl-CoA. ATP + Acetate + CoA <=> AMP + Diphosphate + Acetyl-CoA (R00235, EC 6.2.1.1). Catalysed by acetyl-CoA synthetase: G4Z16_05290, acs (G4Z16_14015), G4Z16_25425.

Modules complete in this genome:
Phosphate acetyltransferase-acetate kinase pathway, acetyl-CoA => acetate (M00579)
